A KEGG organism pathway
Organism: Serratia bockelmannii K-L0007
The steps and any description are KEGG's general ones. This genome's genes are matched to them by orthology.
Only part of this genome's gene assignments is listed here.

## Reactions
* sn-Glycerol 3-phosphate => 1-Acyl-sn-glycerol 3-phosphate. sn-Glycerol 3-phosphate + Acyl-CoA <=> 1-Acyl-sn-glycerol 3-phosphate + CoA (R00851, EC 2.3.1.15). Catalysed by glycerol-3-phosphate O-acyltransferase: plsB (ACSJLU_004498).
* Glycerone => Glycerone phosphate. Phosphoenolpyruvate + Glycerone <=> Pyruvate + Glycerone phosphate (R01012, EC 2.7.1.121). Catalysed by phosphoenolpyruvate---glycerone phosphotransferase subunit DhaK: dhaK (ACSJLU_004270).

Name of this pathway: Glycerolipid metabolism - Serratia bockelmannii K-L0007
KEGG pathway sboc00561
Class: Metabolism > Lipid metabolism
